Organism: Naegleria fowleri. Proteins placed by automatic annotation (unreviewed entries).

Sub-pathway: malonyl-CoA from acetyl-CoA
Step 1 of 1: biotin carboxylase (EC 6.3.4.14); acetyl-CoA carboxylase (EC 6.4.1.2). Genes: FDP41_005550 (A0A6A5BKZ6)
  N(6)-biotinyl-L-lysyl-[protein] + hydrogencarbonate + ATP = N(6)-carboxybiotinyl-L-lysyl-[protein] + ADP + phosphate + H(+) [RHEA:13501]
  hydrogencarbonate + acetyl-CoA + ATP = malonyl-CoA + ADP + phosphate + H(+) [RHEA:11308]

Pathway: malonyl-CoA biosynthesis (lipid metabolism) in Naegleria fowleri.
